Organism: Pseudothermotoga thermarum DSM 5069. Proteins placed by automatic annotation (unreviewed entries).

Other members. Genes: Theth_0093 (F7YU97)

Pathway: menaquinone biosynthesis (quinol/quinone metabolism) in Pseudothermotoga thermarum DSM 5069.
